Integrated stress response (ISR) signaling pathway - Salegentibacter mishustinae
KEGG pathway smis04156
Organism: Salegentibacter mishustinae (Prokaryotes > Bacteria > Bacteroidota > Salegentibacter)
Genes are placed on KEGG's reference pathway by orthology. The organism may not use every step.
Class: Cellular Processes > Cell growth and death

## Genes
  htpG (LDL76_01380): molecular chaperone HtpG [K04079]
  LDL76_03080: tRNA-Met [K14230]
  LDL76_05350: tRNA-Ile [K14230]
  LDL76_13620: tRNA-Met [K14230]
  dnaK (LDL76_16340): molecular chaperone DnaK [K04043]
  groL (LDL76_03200): chaperonin GroEL [K04077; EC 5.6.1.7]
